# Sulfur relay system - Psychrobacter alimentarius
KEGG pathway pali04122
Organism: Psychrobacter alimentarius (Prokaryotes > Bacteria > other Gammaproteobacteria > Psychrobacter)
The steps and any description are KEGG's general ones. This genome's genes are matched to them by orthology.
Class: Genetic Information Processing > Folding, sorting and degradation

[Interactions and regulation (reference wiring, genes placed by orthology)]
- A3K91_0857 [iscS] activates A3K91_0071 [tusA].
- A3K91_0071 [tusA] activates A3K91_1138 [tusD].
- A3K91_1138 [tusD] activates A3K91_1135 [tusE].
- A3K91_1135 [tusE] activates A3K91_1108 [mnmA] by binding.
- A3K91_0759 [moaD] binds A3K91_1122 [moeB].
- A3K91_0759 [moaD] activates A3K91_0760 [MOCS2B].
- A3K91_0857 [iscS] activates A3K91_1122 [moeB].

[Genes]
- A3K91_0857: Cysteine desulfurase IscS [K04487; EC 2.8.1.7]
- A3K91_0071: tRNA 5-methylaminomethyl-2-thiouridine synthase TusA [K04085; EC 2.8.1.-]
- A3K91_1138: tRNA 5-methylaminomethyl-2-thiouridine synthase TusD [K07235; EC 2.8.1.-]
- A3K91_1135: Sulfurtransferase [K11179; EC 2.8.1.-]
- A3K91_1108: tRNA-specific 2-thiouridylase MnmA [K00566; EC 2.8.1.13]
- A3K91_0760: molybdopterin biosynthesis MoaE [K03635; EC 2.8.1.12]
- A3K91_0755: molybdenum cofactor biosynthesis protein MoeA [K03639; EC 4.1.99.22]
- A3K91_0759: Molybdenum cofactor biosynthesis protein MoaD [K03636]
- A3K91_1122: Molybdopterin biosynthesis protein MoeB [K21029; EC 2.7.7.80]
- A3K91_0758: Cyclic pyranopterin monophosphate synthase accessory protein [K03637; EC 4.6.1.17]
- A3K91_0756: Molybdenum cofactor biosynthesis protein MoaB [K03638; EC 2.7.7.75]
- A3K91_0260: Sulfur carrier protein ThiS [K03154]
